MapMan bin: Coenzyme metabolism > tetrapyrrol biosynthesis > 5-aminolevulinic acid formation > glutamyl-tRNA reductase regulation > regulatory factor (FLU)
Species: Elaeis guineensis
Database: MapMan bin assignment (PLAZA 5.0)
Identifier: 7.12.1.3.1
Parent bin: Coenzyme metabolism > tetrapyrrol biosynthesis > 5-aminolevulinic acid formation > glutamyl-tRNA reductase regulation

Genes assigned to this bin (2):
- p5.00_sc00038_p0012
- p5.00_sc00096_p0070
